Organism: Cyprinus carpio carpio. Proteins placed by automatic annotation (unreviewed entries).

Sub-pathway: CDP-diacylglycerol from sn-glycerol 3-phosphate
Step 3 of 3: phosphatidate cytidylyltransferase (EC 2.7.7.41). Genes: ENSCCRG00000036889.2 (A0A8C1DVU4)
  a 1,2-diacyl-sn-glycero-3-phosphate + CTP + H(+) = a CDP-1,2-diacyl-sn-glycerol + diphosphate [RHEA:16229]
Step 3 of 3: phosphatidate cytidylyltransferase (EC 2.7.7.41). Genes: ENSCCRG00000056651.1 (A0A8C1A144)
  a 1,2-diacyl-sn-glycero-3-phosphate + CTP + H(+) = a CDP-1,2-diacyl-sn-glycerol + diphosphate [RHEA:16229]
  1-hexadecanoyl-2-(5Z,8Z,11Z,14Z-eicosatetraenoyl)-sn-glycero-3-phosphate + CTP + H(+) = 1-hexadecanoyl-2-(5Z,8Z,11Z,14Z-eicosatetraenoyl)-sn-glycero-3-cytidine-5'-diphosphate + diphosphate [RHEA:45652]
  1,2-di-(9Z-octadecenoyl)-sn-glycero-3-phosphate + CTP + H(+) = 1,2-di-(9Z-octadecenoyl)-sn-glycero-3-cytidine-5'-diphosphate + diphosphate [RHEA:45676]
  1-octadecanoyl-2-(4Z,7Z,10Z,13Z,16Z,19Z-docosahexaenoyl)-sn-glycero-3-phosphate + CTP + H(+) = 1-octadecanoyl-2-(4Z,7Z,10Z,13Z,16Z,19Z-docosahexaenoyl)-sn-glycero-3-cytidine-5'-diphosphate + diphosphate [RHEA:45668]
  1-octadecanoyl-2-(9Z-octadecenoyl)-sn-glycero-3-phosphate + CTP + H(+) = 1-octadecanoyl-2-(9Z-octadecenoyl)-sn-glycero-3-cytidine-5'-diphosphate + diphosphate [RHEA:45664]
  1,2-di-(9Z,12Z-octadecadienoyl)-sn-glycero-3-phosphate + CTP + H(+) = 1,2-di-(9Z,12Z-octadecadienoyl)-sn-glycero-3-cytidine-5'-diphosphate + diphosphate [RHEA:45672]
  1,2-di-(5Z,8Z,11Z,14Z)-eicosatetraenoyl-sn-glycero-3-phosphate + CTP + H(+) = 1,2-di-(5Z,8Z,11Z,14Z-eicosatetraenoyl)-sn-glycero-3-cytidine-5'-diphosphate + diphosphate [RHEA:45656]
  1-octadecanoyl-2-(9Z,12Z-octadecadienoyl)-sn-glycero-3-phosphate + CTP + H(+) = 1-octadecanoyl-2-(9Z,12Z-octadecadienoyl)-sn-glycero-3-cytidine-5'-diphosphate + diphosphate [RHEA:45660]
  1-octadecanoyl-2-(5Z,8Z,11Z,14Z-eicosatetraenoyl)-sn-glycero-3-phosphate + CTP + H(+) = 1-octadecanoyl-2-(5Z,8Z,11Z,14Z-eicosatetraenoyl)-sn-glycero-3-cytidine-5'-diphosphate + diphosphate [RHEA:45648]
Step 3 of 3: phosphatidate cytidylyltransferase (EC 2.7.7.41). Genes: ENSCCRG00000048213.2 (A0A8C1CH63)
  a 1,2-diacyl-sn-glycero-3-phosphate + CTP + H(+) = a CDP-1,2-diacyl-sn-glycerol + diphosphate [RHEA:16229]
  1,2-di-(5Z,8Z,11Z,14Z)-eicosatetraenoyl-sn-glycero-3-phosphate + CTP + H(+) = 1,2-di-(5Z,8Z,11Z,14Z-eicosatetraenoyl)-sn-glycero-3-cytidine-5'-diphosphate + diphosphate [RHEA:45656]
  1-octadecanoyl-2-(4Z,7Z,10Z,13Z,16Z,19Z-docosahexaenoyl)-sn-glycero-3-phosphate + CTP + H(+) = 1-octadecanoyl-2-(4Z,7Z,10Z,13Z,16Z,19Z-docosahexaenoyl)-sn-glycero-3-cytidine-5'-diphosphate + diphosphate [RHEA:45668]
  1-octadecanoyl-2-(9Z,12Z-octadecadienoyl)-sn-glycero-3-phosphate + CTP + H(+) = 1-octadecanoyl-2-(9Z,12Z-octadecadienoyl)-sn-glycero-3-cytidine-5'-diphosphate + diphosphate [RHEA:45660]
  1-octadecanoyl-2-(5Z,8Z,11Z,14Z-eicosatetraenoyl)-sn-glycero-3-phosphate + CTP + H(+) = 1-octadecanoyl-2-(5Z,8Z,11Z,14Z-eicosatetraenoyl)-sn-glycero-3-cytidine-5'-diphosphate + diphosphate [RHEA:45648]
  1-octadecanoyl-2-(9Z-octadecenoyl)-sn-glycero-3-phosphate + CTP + H(+) = 1-octadecanoyl-2-(9Z-octadecenoyl)-sn-glycero-3-cytidine-5'-diphosphate + diphosphate [RHEA:45664]
  1,2-di-(9Z,12Z-octadecadienoyl)-sn-glycero-3-phosphate + CTP + H(+) = 1,2-di-(9Z,12Z-octadecadienoyl)-sn-glycero-3-cytidine-5'-diphosphate + diphosphate [RHEA:45672]
  1,2-di-(9Z-octadecenoyl)-sn-glycero-3-phosphate + CTP + H(+) = 1,2-di-(9Z-octadecenoyl)-sn-glycero-3-cytidine-5'-diphosphate + diphosphate [RHEA:45676]
  1-hexadecanoyl-2-(5Z,8Z,11Z,14Z-eicosatetraenoyl)-sn-glycero-3-phosphate + CTP + H(+) = 1-hexadecanoyl-2-(5Z,8Z,11Z,14Z-eicosatetraenoyl)-sn-glycero-3-cytidine-5'-diphosphate + diphosphate [RHEA:45652]
Step 3 of 3: phosphatidate cytidylyltransferase (EC 2.7.7.41). Genes: ENSCCRG00000000880.2 (A0A8C0XVS6)
  a 1,2-diacyl-sn-glycero-3-phosphate + CTP + H(+) = a CDP-1,2-diacyl-sn-glycerol + diphosphate [RHEA:16229]
  1-octadecanoyl-2-(9Z,12Z-octadecadienoyl)-sn-glycero-3-phosphate + CTP + H(+) = 1-octadecanoyl-2-(9Z,12Z-octadecadienoyl)-sn-glycero-3-cytidine-5'-diphosphate + diphosphate [RHEA:45660]
  1-octadecanoyl-2-(5Z,8Z,11Z,14Z-eicosatetraenoyl)-sn-glycero-3-phosphate + CTP + H(+) = 1-octadecanoyl-2-(5Z,8Z,11Z,14Z-eicosatetraenoyl)-sn-glycero-3-cytidine-5'-diphosphate + diphosphate [RHEA:45648]
  1,2-di-(9Z,12Z-octadecadienoyl)-sn-glycero-3-phosphate + CTP + H(+) = 1,2-di-(9Z,12Z-octadecadienoyl)-sn-glycero-3-cytidine-5'-diphosphate + diphosphate [RHEA:45672]
  1,2-di-(5Z,8Z,11Z,14Z)-eicosatetraenoyl-sn-glycero-3-phosphate + CTP + H(+) = 1,2-di-(5Z,8Z,11Z,14Z-eicosatetraenoyl)-sn-glycero-3-cytidine-5'-diphosphate + diphosphate [RHEA:45656]
  1-hexadecanoyl-2-(5Z,8Z,11Z,14Z-eicosatetraenoyl)-sn-glycero-3-phosphate + CTP + H(+) = 1-hexadecanoyl-2-(5Z,8Z,11Z,14Z-eicosatetraenoyl)-sn-glycero-3-cytidine-5'-diphosphate + diphosphate [RHEA:45652]
  1-octadecanoyl-2-(9Z-octadecenoyl)-sn-glycero-3-phosphate + CTP + H(+) = 1-octadecanoyl-2-(9Z-octadecenoyl)-sn-glycero-3-cytidine-5'-diphosphate + diphosphate [RHEA:45664]
  1,2-di-(9Z-octadecenoyl)-sn-glycero-3-phosphate + CTP + H(+) = 1,2-di-(9Z-octadecenoyl)-sn-glycero-3-cytidine-5'-diphosphate + diphosphate [RHEA:45676]
  1-octadecanoyl-2-(4Z,7Z,10Z,13Z,16Z,19Z-docosahexaenoyl)-sn-glycero-3-phosphate + CTP + H(+) = 1-octadecanoyl-2-(4Z,7Z,10Z,13Z,16Z,19Z-docosahexaenoyl)-sn-glycero-3-cytidine-5'-diphosphate + diphosphate [RHEA:45668]
Step 3 of 3: phosphatidate cytidylyltransferase (EC 2.7.7.41). Genes: ENSCCRG00000048213.2 (A0A8C1CHM0)
  a 1,2-diacyl-sn-glycero-3-phosphate + CTP + H(+) = a CDP-1,2-diacyl-sn-glycerol + diphosphate [RHEA:16229]
  1-octadecanoyl-2-(9Z,12Z-octadecadienoyl)-sn-glycero-3-phosphate + CTP + H(+) = 1-octadecanoyl-2-(9Z,12Z-octadecadienoyl)-sn-glycero-3-cytidine-5'-diphosphate + diphosphate [RHEA:45660]
  1-hexadecanoyl-2-(5Z,8Z,11Z,14Z-eicosatetraenoyl)-sn-glycero-3-phosphate + CTP + H(+) = 1-hexadecanoyl-2-(5Z,8Z,11Z,14Z-eicosatetraenoyl)-sn-glycero-3-cytidine-5'-diphosphate + diphosphate [RHEA:45652]
  1,2-di-(9Z-octadecenoyl)-sn-glycero-3-phosphate + CTP + H(+) = 1,2-di-(9Z-octadecenoyl)-sn-glycero-3-cytidine-5'-diphosphate + diphosphate [RHEA:45676]
  1,2-di-(5Z,8Z,11Z,14Z)-eicosatetraenoyl-sn-glycero-3-phosphate + CTP + H(+) = 1,2-di-(5Z,8Z,11Z,14Z-eicosatetraenoyl)-sn-glycero-3-cytidine-5'-diphosphate + diphosphate [RHEA:45656]
  1-octadecanoyl-2-(9Z-octadecenoyl)-sn-glycero-3-phosphate + CTP + H(+) = 1-octadecanoyl-2-(9Z-octadecenoyl)-sn-glycero-3-cytidine-5'-diphosphate + diphosphate [RHEA:45664]
  1,2-di-(9Z,12Z-octadecadienoyl)-sn-glycero-3-phosphate + CTP + H(+) = 1,2-di-(9Z,12Z-octadecadienoyl)-sn-glycero-3-cytidine-5'-diphosphate + diphosphate [RHEA:45672]
  1-octadecanoyl-2-(4Z,7Z,10Z,13Z,16Z,19Z-docosahexaenoyl)-sn-glycero-3-phosphate + CTP + H(+) = 1-octadecanoyl-2-(4Z,7Z,10Z,13Z,16Z,19Z-docosahexaenoyl)-sn-glycero-3-cytidine-5'-diphosphate + diphosphate [RHEA:45668]
  1-octadecanoyl-2-(5Z,8Z,11Z,14Z-eicosatetraenoyl)-sn-glycero-3-phosphate + CTP + H(+) = 1-octadecanoyl-2-(5Z,8Z,11Z,14Z-eicosatetraenoyl)-sn-glycero-3-cytidine-5'-diphosphate + diphosphate [RHEA:45648]
Step 3 of 3: phosphatidate cytidylyltransferase (EC 2.7.7.41). Genes: ENSCCRG00000048213.2 (A0A8C1CGC9)
  a 1,2-diacyl-sn-glycero-3-phosphate + CTP + H(+) = a CDP-1,2-diacyl-sn-glycerol + diphosphate [RHEA:16229]
  1-octadecanoyl-2-(9Z,12Z-octadecadienoyl)-sn-glycero-3-phosphate + CTP + H(+) = 1-octadecanoyl-2-(9Z,12Z-octadecadienoyl)-sn-glycero-3-cytidine-5'-diphosphate + diphosphate [RHEA:45660]
  1,2-di-(5Z,8Z,11Z,14Z)-eicosatetraenoyl-sn-glycero-3-phosphate + CTP + H(+) = 1,2-di-(5Z,8Z,11Z,14Z-eicosatetraenoyl)-sn-glycero-3-cytidine-5'-diphosphate + diphosphate [RHEA:45656]
  1,2-di-(9Z-octadecenoyl)-sn-glycero-3-phosphate + CTP + H(+) = 1,2-di-(9Z-octadecenoyl)-sn-glycero-3-cytidine-5'-diphosphate + diphosphate [RHEA:45676]
  1,2-di-(9Z,12Z-octadecadienoyl)-sn-glycero-3-phosphate + CTP + H(+) = 1,2-di-(9Z,12Z-octadecadienoyl)-sn-glycero-3-cytidine-5'-diphosphate + diphosphate [RHEA:45672]
  1-octadecanoyl-2-(5Z,8Z,11Z,14Z-eicosatetraenoyl)-sn-glycero-3-phosphate + CTP + H(+) = 1-octadecanoyl-2-(5Z,8Z,11Z,14Z-eicosatetraenoyl)-sn-glycero-3-cytidine-5'-diphosphate + diphosphate [RHEA:45648]
  1-octadecanoyl-2-(9Z-octadecenoyl)-sn-glycero-3-phosphate + CTP + H(+) = 1-octadecanoyl-2-(9Z-octadecenoyl)-sn-glycero-3-cytidine-5'-diphosphate + diphosphate [RHEA:45664]
  1-octadecanoyl-2-(4Z,7Z,10Z,13Z,16Z,19Z-docosahexaenoyl)-sn-glycero-3-phosphate + CTP + H(+) = 1-octadecanoyl-2-(4Z,7Z,10Z,13Z,16Z,19Z-docosahexaenoyl)-sn-glycero-3-cytidine-5'-diphosphate + diphosphate [RHEA:45668]
  1-hexadecanoyl-2-(5Z,8Z,11Z,14Z-eicosatetraenoyl)-sn-glycero-3-phosphate + CTP + H(+) = 1-hexadecanoyl-2-(5Z,8Z,11Z,14Z-eicosatetraenoyl)-sn-glycero-3-cytidine-5'-diphosphate + diphosphate [RHEA:45652]
Step 3 of 3: phosphatidate cytidylyltransferase (EC 2.7.7.41). Genes: ENSCCRG00000000880.2 (A0A8C0Y1W4)
  a 1,2-diacyl-sn-glycero-3-phosphate + CTP + H(+) = a CDP-1,2-diacyl-sn-glycerol + diphosphate [RHEA:16229]
  1-octadecanoyl-2-(9Z-octadecenoyl)-sn-glycero-3-phosphate + CTP + H(+) = 1-octadecanoyl-2-(9Z-octadecenoyl)-sn-glycero-3-cytidine-5'-diphosphate + diphosphate [RHEA:45664]
  1-octadecanoyl-2-(5Z,8Z,11Z,14Z-eicosatetraenoyl)-sn-glycero-3-phosphate + CTP + H(+) = 1-octadecanoyl-2-(5Z,8Z,11Z,14Z-eicosatetraenoyl)-sn-glycero-3-cytidine-5'-diphosphate + diphosphate [RHEA:45648]
  1-octadecanoyl-2-(9Z,12Z-octadecadienoyl)-sn-glycero-3-phosphate + CTP + H(+) = 1-octadecanoyl-2-(9Z,12Z-octadecadienoyl)-sn-glycero-3-cytidine-5'-diphosphate + diphosphate [RHEA:45660]
  1-hexadecanoyl-2-(5Z,8Z,11Z,14Z-eicosatetraenoyl)-sn-glycero-3-phosphate + CTP + H(+) = 1-hexadecanoyl-2-(5Z,8Z,11Z,14Z-eicosatetraenoyl)-sn-glycero-3-cytidine-5'-diphosphate + diphosphate [RHEA:45652]
  1,2-di-(5Z,8Z,11Z,14Z)-eicosatetraenoyl-sn-glycero-3-phosphate + CTP + H(+) = 1,2-di-(5Z,8Z,11Z,14Z-eicosatetraenoyl)-sn-glycero-3-cytidine-5'-diphosphate + diphosphate [RHEA:45656]
  1,2-di-(9Z,12Z-octadecadienoyl)-sn-glycero-3-phosphate + CTP + H(+) = 1,2-di-(9Z,12Z-octadecadienoyl)-sn-glycero-3-cytidine-5'-diphosphate + diphosphate [RHEA:45672]
  1,2-di-(9Z-octadecenoyl)-sn-glycero-3-phosphate + CTP + H(+) = 1,2-di-(9Z-octadecenoyl)-sn-glycero-3-cytidine-5'-diphosphate + diphosphate [RHEA:45676]
  1-octadecanoyl-2-(4Z,7Z,10Z,13Z,16Z,19Z-docosahexaenoyl)-sn-glycero-3-phosphate + CTP + H(+) = 1-octadecanoyl-2-(4Z,7Z,10Z,13Z,16Z,19Z-docosahexaenoyl)-sn-glycero-3-cytidine-5'-diphosphate + diphosphate [RHEA:45668]
Step 3 of 3: phosphatidate cytidylyltransferase (EC 2.7.7.41). Genes: ENSCCRG00000048213.2 (A0A8C1FDK2)
  a 1,2-diacyl-sn-glycero-3-phosphate + CTP + H(+) = a CDP-1,2-diacyl-sn-glycerol + diphosphate [RHEA:16229]
  1-octadecanoyl-2-(9Z-octadecenoyl)-sn-glycero-3-phosphate + CTP + H(+) = 1-octadecanoyl-2-(9Z-octadecenoyl)-sn-glycero-3-cytidine-5'-diphosphate + diphosphate [RHEA:45664]
  1,2-di-(9Z,12Z-octadecadienoyl)-sn-glycero-3-phosphate + CTP + H(+) = 1,2-di-(9Z,12Z-octadecadienoyl)-sn-glycero-3-cytidine-5'-diphosphate + diphosphate [RHEA:45672]
  1-octadecanoyl-2-(9Z,12Z-octadecadienoyl)-sn-glycero-3-phosphate + CTP + H(+) = 1-octadecanoyl-2-(9Z,12Z-octadecadienoyl)-sn-glycero-3-cytidine-5'-diphosphate + diphosphate [RHEA:45660]
  1-octadecanoyl-2-(4Z,7Z,10Z,13Z,16Z,19Z-docosahexaenoyl)-sn-glycero-3-phosphate + CTP + H(+) = 1-octadecanoyl-2-(4Z,7Z,10Z,13Z,16Z,19Z-docosahexaenoyl)-sn-glycero-3-cytidine-5'-diphosphate + diphosphate [RHEA:45668]
  1,2-di-(5Z,8Z,11Z,14Z)-eicosatetraenoyl-sn-glycero-3-phosphate + CTP + H(+) = 1,2-di-(5Z,8Z,11Z,14Z-eicosatetraenoyl)-sn-glycero-3-cytidine-5'-diphosphate + diphosphate [RHEA:45656]
  1-hexadecanoyl-2-(5Z,8Z,11Z,14Z-eicosatetraenoyl)-sn-glycero-3-phosphate + CTP + H(+) = 1-hexadecanoyl-2-(5Z,8Z,11Z,14Z-eicosatetraenoyl)-sn-glycero-3-cytidine-5'-diphosphate + diphosphate [RHEA:45652]
  1-octadecanoyl-2-(5Z,8Z,11Z,14Z-eicosatetraenoyl)-sn-glycero-3-phosphate + CTP + H(+) = 1-octadecanoyl-2-(5Z,8Z,11Z,14Z-eicosatetraenoyl)-sn-glycero-3-cytidine-5'-diphosphate + diphosphate [RHEA:45648]
  1,2-di-(9Z-octadecenoyl)-sn-glycero-3-phosphate + CTP + H(+) = 1,2-di-(9Z-octadecenoyl)-sn-glycero-3-cytidine-5'-diphosphate + diphosphate [RHEA:45676]
Step 3 of 3: phosphatidate cytidylyltransferase (EC 2.7.7.41). Genes: ENSCCRG00000000880.2 (A0A8C0XXT6)
  a 1,2-diacyl-sn-glycero-3-phosphate + CTP + H(+) = a CDP-1,2-diacyl-sn-glycerol + diphosphate [RHEA:16229]
  1-octadecanoyl-2-(9Z-octadecenoyl)-sn-glycero-3-phosphate + CTP + H(+) = 1-octadecanoyl-2-(9Z-octadecenoyl)-sn-glycero-3-cytidine-5'-diphosphate + diphosphate [RHEA:45664]
  1,2-di-(9Z-octadecenoyl)-sn-glycero-3-phosphate + CTP + H(+) = 1,2-di-(9Z-octadecenoyl)-sn-glycero-3-cytidine-5'-diphosphate + diphosphate [RHEA:45676]
  1,2-di-(5Z,8Z,11Z,14Z)-eicosatetraenoyl-sn-glycero-3-phosphate + CTP + H(+) = 1,2-di-(5Z,8Z,11Z,14Z-eicosatetraenoyl)-sn-glycero-3-cytidine-5'-diphosphate + diphosphate [RHEA:45656]
  1,2-di-(9Z,12Z-octadecadienoyl)-sn-glycero-3-phosphate + CTP + H(+) = 1,2-di-(9Z,12Z-octadecadienoyl)-sn-glycero-3-cytidine-5'-diphosphate + diphosphate [RHEA:45672]
  1-octadecanoyl-2-(9Z,12Z-octadecadienoyl)-sn-glycero-3-phosphate + CTP + H(+) = 1-octadecanoyl-2-(9Z,12Z-octadecadienoyl)-sn-glycero-3-cytidine-5'-diphosphate + diphosphate [RHEA:45660]
  1-hexadecanoyl-2-(5Z,8Z,11Z,14Z-eicosatetraenoyl)-sn-glycero-3-phosphate + CTP + H(+) = 1-hexadecanoyl-2-(5Z,8Z,11Z,14Z-eicosatetraenoyl)-sn-glycero-3-cytidine-5'-diphosphate + diphosphate [RHEA:45652]
  1-octadecanoyl-2-(4Z,7Z,10Z,13Z,16Z,19Z-docosahexaenoyl)-sn-glycero-3-phosphate + CTP + H(+) = 1-octadecanoyl-2-(4Z,7Z,10Z,13Z,16Z,19Z-docosahexaenoyl)-sn-glycero-3-cytidine-5'-diphosphate + diphosphate [RHEA:45668]
  1-octadecanoyl-2-(5Z,8Z,11Z,14Z-eicosatetraenoyl)-sn-glycero-3-phosphate + CTP + H(+) = 1-octadecanoyl-2-(5Z,8Z,11Z,14Z-eicosatetraenoyl)-sn-glycero-3-cytidine-5'-diphosphate + diphosphate [RHEA:45648]
Step 3 of 3: phosphatidate cytidylyltransferase (EC 2.7.7.41). Genes: ENSCCRG00000048213.2 (A0A8C1CH83)
  a 1,2-diacyl-sn-glycero-3-phosphate + CTP + H(+) = a CDP-1,2-diacyl-sn-glycerol + diphosphate [RHEA:16229]
  1-octadecanoyl-2-(4Z,7Z,10Z,13Z,16Z,19Z-docosahexaenoyl)-sn-glycero-3-phosphate + CTP + H(+) = 1-octadecanoyl-2-(4Z,7Z,10Z,13Z,16Z,19Z-docosahexaenoyl)-sn-glycero-3-cytidine-5'-diphosphate + diphosphate [RHEA:45668]
  1-hexadecanoyl-2-(5Z,8Z,11Z,14Z-eicosatetraenoyl)-sn-glycero-3-phosphate + CTP + H(+) = 1-hexadecanoyl-2-(5Z,8Z,11Z,14Z-eicosatetraenoyl)-sn-glycero-3-cytidine-5'-diphosphate + diphosphate [RHEA:45652]
  1,2-di-(9Z-octadecenoyl)-sn-glycero-3-phosphate + CTP + H(+) = 1,2-di-(9Z-octadecenoyl)-sn-glycero-3-cytidine-5'-diphosphate + diphosphate [RHEA:45676]
  1-octadecanoyl-2-(9Z-octadecenoyl)-sn-glycero-3-phosphate + CTP + H(+) = 1-octadecanoyl-2-(9Z-octadecenoyl)-sn-glycero-3-cytidine-5'-diphosphate + diphosphate [RHEA:45664]
  1,2-di-(9Z,12Z-octadecadienoyl)-sn-glycero-3-phosphate + CTP + H(+) = 1,2-di-(9Z,12Z-octadecadienoyl)-sn-glycero-3-cytidine-5'-diphosphate + diphosphate [RHEA:45672]
  1-octadecanoyl-2-(9Z,12Z-octadecadienoyl)-sn-glycero-3-phosphate + CTP + H(+) = 1-octadecanoyl-2-(9Z,12Z-octadecadienoyl)-sn-glycero-3-cytidine-5'-diphosphate + diphosphate [RHEA:45660]
  1-octadecanoyl-2-(5Z,8Z,11Z,14Z-eicosatetraenoyl)-sn-glycero-3-phosphate + CTP + H(+) = 1-octadecanoyl-2-(5Z,8Z,11Z,14Z-eicosatetraenoyl)-sn-glycero-3-cytidine-5'-diphosphate + diphosphate [RHEA:45648]
  1,2-di-(5Z,8Z,11Z,14Z)-eicosatetraenoyl-sn-glycero-3-phosphate + CTP + H(+) = 1,2-di-(5Z,8Z,11Z,14Z-eicosatetraenoyl)-sn-glycero-3-cytidine-5'-diphosphate + diphosphate [RHEA:45656]
Step 3 of 3: phosphatidate cytidylyltransferase (EC 2.7.7.41). Genes: ENSCCRG00000022211.2 (A0A8C1CFQ7), ENSCCRG00000048213.2 (A0A8C1CH73)
  a 1,2-diacyl-sn-glycero-3-phosphate + CTP + H(+) = a CDP-1,2-diacyl-sn-glycerol + diphosphate [RHEA:16229]
  1-octadecanoyl-2-(4Z,7Z,10Z,13Z,16Z,19Z-docosahexaenoyl)-sn-glycero-3-phosphate + CTP + H(+) = 1-octadecanoyl-2-(4Z,7Z,10Z,13Z,16Z,19Z-docosahexaenoyl)-sn-glycero-3-cytidine-5'-diphosphate + diphosphate [RHEA:45668]
  1,2-di-(9Z,12Z-octadecadienoyl)-sn-glycero-3-phosphate + CTP + H(+) = 1,2-di-(9Z,12Z-octadecadienoyl)-sn-glycero-3-cytidine-5'-diphosphate + diphosphate [RHEA:45672]
  1,2-di-(9Z-octadecenoyl)-sn-glycero-3-phosphate + CTP + H(+) = 1,2-di-(9Z-octadecenoyl)-sn-glycero-3-cytidine-5'-diphosphate + diphosphate [RHEA:45676]
  1-hexadecanoyl-2-(5Z,8Z,11Z,14Z-eicosatetraenoyl)-sn-glycero-3-phosphate + CTP + H(+) = 1-hexadecanoyl-2-(5Z,8Z,11Z,14Z-eicosatetraenoyl)-sn-glycero-3-cytidine-5'-diphosphate + diphosphate [RHEA:45652]
  1-octadecanoyl-2-(5Z,8Z,11Z,14Z-eicosatetraenoyl)-sn-glycero-3-phosphate + CTP + H(+) = 1-octadecanoyl-2-(5Z,8Z,11Z,14Z-eicosatetraenoyl)-sn-glycero-3-cytidine-5'-diphosphate + diphosphate [RHEA:45648]
  1-octadecanoyl-2-(9Z,12Z-octadecadienoyl)-sn-glycero-3-phosphate + CTP + H(+) = 1-octadecanoyl-2-(9Z,12Z-octadecadienoyl)-sn-glycero-3-cytidine-5'-diphosphate + diphosphate [RHEA:45660]
  1,2-di-(5Z,8Z,11Z,14Z)-eicosatetraenoyl-sn-glycero-3-phosphate + CTP + H(+) = 1,2-di-(5Z,8Z,11Z,14Z-eicosatetraenoyl)-sn-glycero-3-cytidine-5'-diphosphate + diphosphate [RHEA:45656]
  1-octadecanoyl-2-(9Z-octadecenoyl)-sn-glycero-3-phosphate + CTP + H(+) = 1-octadecanoyl-2-(9Z-octadecenoyl)-sn-glycero-3-cytidine-5'-diphosphate + diphosphate [RHEA:45664]
Step 3 of 3: phosphatidate cytidylyltransferase (EC 2.7.7.41). Genes: ENSCCRG00000048213.2 (A0A8C1CDC3)
  a 1,2-diacyl-sn-glycero-3-phosphate + CTP + H(+) = a CDP-1,2-diacyl-sn-glycerol + diphosphate [RHEA:16229]
  1,2-di-(9Z,12Z-octadecadienoyl)-sn-glycero-3-phosphate + CTP + H(+) = 1,2-di-(9Z,12Z-octadecadienoyl)-sn-glycero-3-cytidine-5'-diphosphate + diphosphate [RHEA:45672]
  1-octadecanoyl-2-(5Z,8Z,11Z,14Z-eicosatetraenoyl)-sn-glycero-3-phosphate + CTP + H(+) = 1-octadecanoyl-2-(5Z,8Z,11Z,14Z-eicosatetraenoyl)-sn-glycero-3-cytidine-5'-diphosphate + diphosphate [RHEA:45648]
  1-octadecanoyl-2-(9Z,12Z-octadecadienoyl)-sn-glycero-3-phosphate + CTP + H(+) = 1-octadecanoyl-2-(9Z,12Z-octadecadienoyl)-sn-glycero-3-cytidine-5'-diphosphate + diphosphate [RHEA:45660]
  1-octadecanoyl-2-(9Z-octadecenoyl)-sn-glycero-3-phosphate + CTP + H(+) = 1-octadecanoyl-2-(9Z-octadecenoyl)-sn-glycero-3-cytidine-5'-diphosphate + diphosphate [RHEA:45664]
  1,2-di-(5Z,8Z,11Z,14Z)-eicosatetraenoyl-sn-glycero-3-phosphate + CTP + H(+) = 1,2-di-(5Z,8Z,11Z,14Z-eicosatetraenoyl)-sn-glycero-3-cytidine-5'-diphosphate + diphosphate [RHEA:45656]
  1-hexadecanoyl-2-(5Z,8Z,11Z,14Z-eicosatetraenoyl)-sn-glycero-3-phosphate + CTP + H(+) = 1-hexadecanoyl-2-(5Z,8Z,11Z,14Z-eicosatetraenoyl)-sn-glycero-3-cytidine-5'-diphosphate + diphosphate [RHEA:45652]
  1-octadecanoyl-2-(4Z,7Z,10Z,13Z,16Z,19Z-docosahexaenoyl)-sn-glycero-3-phosphate + CTP + H(+) = 1-octadecanoyl-2-(4Z,7Z,10Z,13Z,16Z,19Z-docosahexaenoyl)-sn-glycero-3-cytidine-5'-diphosphate + diphosphate [RHEA:45668]
  1,2-di-(9Z-octadecenoyl)-sn-glycero-3-phosphate + CTP + H(+) = 1,2-di-(9Z-octadecenoyl)-sn-glycero-3-cytidine-5'-diphosphate + diphosphate [RHEA:45676]

Pathway: CDP-diacylglycerol biosynthesis (phospholipid metabolism) in Cyprinus carpio carpio.
